A KEGG organism pathway
Organism: Xanthomonas hydrangeae (Prokaryotes > Bacteria > other Gammaproteobacteria > Xanthomonas)
Derived from the reference map by orthology, which does not show that the pathway is active here.

Reaction sequence 1
(1) beta-D-Glucose 6-phosphate => D-Glucono-1,5-lactone 6-phosphate. beta-D-Glucose 6-phosphate + NADP+ <=> D-Glucono-1,5-lactone 6-phosphate + NADPH + H+ (R02736, EC 1.1.1.363, 1.1.1.49). Catalysed by glucose-6-phosphate 1-dehydrogenase: zwf_1 (LMG31886_20270), zwf_2 (LMG31886_42040). Alternatively: beta-D-Glucose 6-phosphate + NAD+ <=> D-Glucono-1,5-lactone 6-phosphate + NADH + H+ (R10907, EC 1.1.1.363). Catalysed by glucose-6-phosphate 1-dehydrogenase: zwf_1, zwf_2.
(2) D-Glucono-1,5-lactone 6-phosphate => 6-Phospho-D-gluconate. D-Glucono-1,5-lactone 6-phosphate + H2O <=> 6-Phospho-D-gluconate (R02035, EC 3.1.1.31). Catalysed by 6-phosphogluconolactonase: pgl (LMG31886_20250).
(3) 6-Phospho-D-gluconate => D-Ribulose 5-phosphate. 6-Phospho-D-gluconate + NADP+ <=> D-Ribulose 5-phosphate + CO2 + NADPH + H+ (R01528, EC 1.1.1.44). Catalysed by 6-phosphogluconate dehydrogenase: LMG31886_07970. Alternatively: 6-Phospho-D-gluconate + NAD+ <=> D-Ribulose 5-phosphate + CO2 + NADH + H+ (R10221, EC 1.1.1.343). Catalysed by 6-phosphogluconate dehydrogenase: LMG31886_07970.
(4) D-Ribulose 5-phosphate <=> D-Xylulose 5-phosphate (R01529, EC 5.1.3.1). Catalysed by ribulose-phosphate 3-epimerase: rpe (LMG31886_05200).
(5) From the product of step 3: D-Ribulose 5-phosphate <=> D-Ribose 5-phosphate. D-Ribose 5-phosphate <=> D-Ribulose 5-phosphate (R01056, EC 5.3.1.6). Catalysed by ribose 5-phosphate isomerase A: rpiA (LMG31886_09670); ribose 5-phosphate isomerase B: LMG31886_01860.
(6) D-Ribose 5-phosphate + D-Xylulose 5-phosphate <=> Sedoheptulose 7-phosphate + D-Glyceraldehyde 3-phosphate. Sedoheptulose 7-phosphate + D-Glyceraldehyde 3-phosphate <=> D-Ribose 5-phosphate + D-Xylulose 5-phosphate (R01641, EC 2.2.1.1). Catalysed by transketolase: tktA (LMG31886_10090).
(7) Sedoheptulose 7-phosphate + D-Glyceraldehyde 3-phosphate <=> D-Erythrose 4-phosphate + D-Fructose 6-phosphate (R08575, EC 2.2.1.2). Catalysed by transaldolase: tal (LMG31886_34380).
(8) D-Erythrose 4-phosphate + D-Xylulose 5-phosphate <=> D-Fructose 6-phosphate + D-Glyceraldehyde 3-phosphate. D-Fructose 6-phosphate + D-Glyceraldehyde 3-phosphate <=> D-Erythrose 4-phosphate + D-Xylulose 5-phosphate (R01067, EC 2.2.1.1). Catalysed by transketolase: tktA.
(9) D-Fructose 6-phosphate <=> alpha-D-Glucose 6-phosphate. alpha-D-Glucose 6-phosphate <=> D-Fructose 6-phosphate (R13199, EC 5.3.1.9). Catalysed by glucose-6-phosphate isomerase: pgi (LMG31886_25190).
(10) alpha-D-Glucose 6-phosphate <=> beta-D-Glucose 6-phosphate (R02739, EC 5.3.1.9). Catalysed by glucose-6-phosphate isomerase: pgi.

Reaction sequence 2
(1) beta-D-Glucose 6-phosphate => D-Glucono-1,5-lactone 6-phosphate. Reaction R02736 (zwf_1, zwf_2), as in step 1 of reaction sequence 1.
(2) D-Glucono-1,5-lactone 6-phosphate => 6-Phospho-D-gluconate. Reaction R02035 (pgl), as in step 2 of reaction sequence 1.
(3) 6-Phospho-D-gluconate => 2-Dehydro-3-deoxy-6-phospho-D-gluconate. 6-Phospho-D-gluconate <=> 2-Dehydro-3-deoxy-6-phospho-D-gluconate + H2O (R02036, EC 4.2.1.12). Catalysed by phosphogluconate dehydratase: edd (LMG31886_20240).
(4) 2-Dehydro-3-deoxy-6-phospho-D-gluconate <=> D-Glyceraldehyde 3-phosphate + Pyruvate (R05605, EC 4.1.2.14). Catalysed by 2-dehydro-3-deoxyphosphogluconate aldolase / (4S)-4-hydroxy-2-oxoglutarate aldolase: eda (LMG31886_20230).

Further reactions
- D-Fructose 6-phosphate => D-Fructose 1,6-bisphosphate. ATP + D-Fructose 6-phosphate <=> ADP + D-Fructose 1,6-bisphosphate (R00756, EC 2.7.1.11). Catalysed by ATP-dependent phosphofructokinase / diphosphate-dependent phosphofructokinase: pfp (LMG31886_09370).
- D-Fructose 1,6-bisphosphate <=> D-Glyceraldehyde 3-phosphate. D-Fructose 1,6-bisphosphate <=> Glycerone phosphate + D-Glyceraldehyde 3-phosphate (R01068, EC 4.1.2.13). Catalysed by fructose-bisphosphate aldolase, class I: fda (LMG31886_10410).
- D-Ribose 5-phosphate <=> 5-Phospho-alpha-D-ribose 1-diphosphate. ATP + D-Ribose 5-phosphate <=> AMP + 5-Phospho-alpha-D-ribose 1-diphosphate (R01049, EC 2.7.6.1). Catalysed by ribose-phosphate pyrophosphokinase: prs (LMG31886_33970).
- 2-Dehydro-3-deoxy-D-gluconate => 2-Dehydro-3-deoxy-6-phospho-D-gluconate. ATP + 2-Dehydro-3-deoxy-D-gluconate <=> ADP + 2-Dehydro-3-deoxy-6-phospho-D-gluconate (R01541, EC 2.7.1.45). Catalysed by 2-dehydro-3-deoxygluconokinase: kdgK_1 (LMG31886_01280).
- D-Fructose 6-phosphate <=> D-Fructose 1,6-bisphosphate. Diphosphate + D-Fructose 6-phosphate <=> Orthophosphate + D-Fructose 1,6-bisphosphate (R00764, EC 2.7.1.90). Catalysed by ATP-dependent phosphofructokinase / diphosphate-dependent phosphofructokinase: pfp.
- D-Fructose 1,6-bisphosphate => D-Fructose 6-phosphate. D-Fructose 1,6-bisphosphate + H2O <=> D-Fructose 6-phosphate + Orthophosphate (R00762, EC 3.1.3.11). Catalysed by fructose-1,6-bisphosphatase I: fbp (LMG31886_01000).
- alpha-D-Glucose 6-phosphate <=> beta-D-Fructose 6-phosphate (R02740, EC 5.3.1.9). Catalysed by glucose-6-phosphate isomerase: pgi.
- D-Gluconic acid => 6-Phospho-D-gluconate. ATP + D-Gluconic acid <=> ADP + 6-Phospho-D-gluconate (R01737, EC 2.7.1.12). Catalysed by gluconokinase: LMG31886_43020.
- D-Gluconic acid <=> 2-Keto-D-gluconic acid. D-Gluconic acid + NADP+ <=> 2-Keto-D-gluconic acid + NADPH + H+ (R01739, EC 1.1.1.215). Catalysed by glyoxylate/hydroxypyruvate/2-ketogluconate reductase: ghrB_2 (LMG31886_16210).
- D-Glucono-1,5-lactone => D-Gluconic acid. D-Glucono-1,5-lactone + H2O <=> D-Gluconic acid (R01519, EC 3.1.1.17). Catalysed by gluconolactonase: gnl (LMG31886_43440).
- D-Ribose <=> D-Ribose 5-phosphate. ATP + D-Ribose <=> ADP + D-Ribose 5-phosphate (R01051, EC 2.7.1.15). Catalysed by ribokinase: kdgK_2 (LMG31886_12680), rbsK (LMG31886_35110).
- alpha-D-Ribose 1-phosphate <=> D-Ribose 5-phosphate (R01057, EC 5.4.2.2). Catalysed by phosphomannomutase / phosphoglucomutase: algC (LMG31886_36700), glmM_2 (LMG31886_40480).
- Deoxyribose <=> 2-Deoxy-D-ribose 5-phosphate. 2-Deoxy-D-ribose 5-phosphate + ADP <=> Deoxyribose + ATP (R02750, EC 2.7.1.15). Catalysed by ribokinase: kdgK_2, rbsK.
- D-Glucose => D-Glucono-1,5-lactone. D-Glucose + Ubiquinone <=> D-Glucono-1,5-lactone + Ubiquinol (R06620, EC 1.1.5.2). Catalysed by quinoprotein glucose dehydrogenase: gcd (LMG31886_11460), sldA (LMG31886_27040).

The pathway described above: Pentose phosphate pathway - Xanthomonas hydrangeae
KEGG pathway xhd00030
Class: Metabolism > Carbohydrate metabolism

The pentose phosphate pathway is a process of glucose turnover that produces NADPH as reducing equivalents and pentoses as essential parts of nucleotides. There are two different phases in the pathway. One is irreversible oxidative phase in which glucose-6P is converted to ribulose-5P by oxidative decarboxylation, and NADPH is generated. The other is reversible non-oxidative phase in which phosphorylated sugars are interconverted to generate xylulose-5P, ribulose-5P, and ribose-5P. Phosphoribosyl pyrophosphate (PRPP) formed from ribose-5P is an activated compound used in the biosynthesis of histidine and purine/pyrimidine nucleotides. This pathway map also shows the Entner-Doudoroff pathway where 6-P-gluconate is dehydrated and then cleaved into pyruvate and glyceraldehyde-3P.

Modules complete in this genome
- Pentose phosphate pathway (Pentose phosphate cycle) (M00004)
- PRPP biosynthesis, ribose-5P => PRPP (M00005)
- Pentose phosphate pathway, oxidative phase, glucose-6P => ribulose-5P (M00006)
- Pentose phosphate pathway, non-oxidative phase, fructose-6P => ribose-5P (M00007)
- Entner-Doudoroff pathway, glucose-6P => glyceraldehyde-3P + pyruvate (M00008)
